Isopentenyl diphosphate biosynthesis via DXP pathway in Sulfurirhabdus autotrophica

Class: Isoprenoid biosynthesis. Proteins placed by automatic annotation (unreviewed entries).

Sub-pathway: isopentenyl diphosphate from 1-deoxy-D-xylulose 5-phosphate
Step 1 of 6: 1-deoxy-D-xylulose-5-phosphate reductoisomerase (EC 1.1.1.267). Genes: dxr (EDC63_101149, A0A4R3YE94)
  2-C-methyl-D-erythritol 4-phosphate + NADP(+) = 1-deoxy-D-xylulose 5-phosphate + NADPH + H(+) [RHEA:13717]
Step 2 of 6: 2-C-methyl-D-erythritol 4-phosphate cytidylyltransferase (EC 2.7.7.60). Genes: ispD (EDC63_101683, A0A4V2W361)
  2-C-methyl-D-erythritol 4-phosphate + CTP + H(+) = 4-CDP-2-C-methyl-D-erythritol + diphosphate [RHEA:13429]
Step 3 of 6: 4-(cytidine 5'-diphospho)-2-C-methyl-D-erythritol kinase (EC 2.7.1.148). Genes: ispE (EDC63_11168, A0A4R3XZZ0)
  4-CDP-2-C-methyl-D-erythritol + ATP = 4-CDP-2-C-methyl-D-erythritol 2-phosphate + ADP + H(+) [RHEA:18437]
Step 4 of 6: 2-C-methyl-D-erythritol 2,4-cyclodiphosphate synthase (EC 4.6.1.12). Genes: ispF (EDC63_101682, A0A4R3YHG6)
  4-CDP-2-C-methyl-D-erythritol 2-phosphate = 2-C-methyl-D-erythritol 2,4-cyclic diphosphate + CMP [RHEA:23864]
Step 5 of 6: (E)-4-hydroxy-3-methylbut-2-enyl-diphosphate synthase (flavodoxin) (EC 1.17.7.3). Genes: ispG (EDC63_10568, A0A4V2W2B6)
  (2E)-4-hydroxy-3-methylbut-2-enyl diphosphate + oxidized [flavodoxin] + H2O + 2 H(+) = 2-C-methyl-D-erythritol 2,4-cyclic diphosphate + reduced [flavodoxin] [RHEA:43604]
Step 6 of 6: 4-hydroxy-3-methylbut-2-enyl diphosphate reductase (EC 1.17.7.4). Genes: ispH (EDC63_10329, A0A4R3YCY7)
  dimethylallyl diphosphate + 2 oxidized [2Fe-2S]-[ferredoxin] + H2O = (2E)-4-hydroxy-3-methylbut-2-enyl diphosphate + 2 reduced [2Fe-2S]-[ferredoxin] + 2 H(+) [RHEA:24825]
  isopentenyl diphosphate + 2 oxidized [2Fe-2S]-[ferredoxin] + H2O = (2E)-4-hydroxy-3-methylbut-2-enyl diphosphate + 2 reduced [2Fe-2S]-[ferredoxin] + 2 H(+) [RHEA:24488]
